Pathway: Efferocytosis - Antechinus flavipes (yellow-footed antechinus)
KEGG pathway afz04148
Organism: Antechinus flavipes (yellow-footed antechinus) (Eukaryotes > Animals > Mammals > other Metatheria)
Genes are placed on KEGG's reference pathway by orthology. The organism may not use every step.
Class: Cellular Processes > Transport and catabolism

[Interactions and regulation (reference wiring, genes placed by orthology)]
* CASP3 activates XKR9.
* XKR9 binds BSG.
* XKR9 changes state to Phosphatidylserine.
* Phosphatidylserine binds MFGE8, GAS6, PROS1, ADGRB1, 127550130 [TIMD4]/127550131 [HAVCR2], AGER and STAB1/STAB2.
* MFGE8 binds ITGAV.
* ITGAV binds ITGB3/ITGB5.
* ITGB3/ITGB5 binds PTK2.
* PTK2 phosphorylates BCAR1.
* BCAR1 binds CRKL/CRK.
* CRKL/CRK activates DOCK1 by binding.
* DOCK1 activates RAC1.
* RAC1 activates ABCA1.
* GAS6 binds MERTK, AXL and TYRO3.
* MERTK indirectly activates MAPK1/MAPK3.
* MAPK1/MAPK3 indirectly induces expression of PTGS2.
* PTGS2 indirectly activates Prostaglandin E2.
* Prostaglandin E2 activates PTGER4.
* PTGER4 indirectly activates CREB1.
* CREB1 induces expression of TGFB1.
* AXL binds ELMO1.
* ELMO1 binds DOCK1.
* TYRO3 binds ELMO1.
* PROS1 binds MERTK and TYRO3.
* ADGRB1 binds ELMO1.
* 127550130 [TIMD4]/127550131 [HAVCR2] activates RAC1.
* AGER binds RAC1.
* STAB1/STAB2 binds GULP1.
* GULP1 activates RAC1.
* ATP binds P2RY2/P2RY6/P2RY12.
* UTP binds P2RY2/P2RY6/P2RY12.
* Sphingosine 1-phosphate binds S1PR1.
* S1PR1 activates NFATC2 group (NFATC2, NFATC1, NFATC3, NFATC4).
* NFATC2 group induces expression of HIF1A/ARNT.
* HIF1A/ARNT induces expression of EPO.
* EPO binds EPOR.
* EPOR activates JAK2.
* JAK2 phosphorylates MAPK1/MAPK3.
* MAPK1/MAPK3 activates CEBPB.
* CEBPB induces expression of PPARG.
* PPARG binds RXRA.
* PPARG induces expression of MERTK, GAS6, MFGE8 and CD36.
* CX3CL1 binds CX3CR1.
* CX3CR1 indirectly induces expression of MERTK.
* THBS1 binds CD36.
* CD36 indirectly activates MAP2K1/MAP2K2.
* MAP2K1/MAP2K2 phosphorylates MAPK1/MAPK3.
* ANO3 group (ANO3, ANO4, ANO5, ANO9) changes state to Phosphatidylserine.
* CALR binds LRP1.
* LRP1 binds GULP1.
* CD47 binds 127550493 [SIRPA_B1_G]/127550789 [SIRPA_B1_G].
* 127550493 [SIRPA_B1_G]/127550789 [SIRPA_B1_G] activates PTPN6, PTPN11/127556035 [PTPN11] and PECAM1.
* PECAM1 activates PTPN6.
* PECAM1 binds PECAM1.
* ADAM17 group (ADAM17, ADAM10, ADAM9, 127538726 [ADAM10]) inhibits MERTK.
* MEGF11/MEGF10 binds GULP1.
* SCARF1 binds GULP1.
* RAB5A/RAB5B/RAB5C binds TGFBRAP1 group (TGFBRAP1, VPS8, VPS16, VPS18, VPS33A).
* CAMK2D group (CAMK2D, CAMK2B, CAMK2A, CAMK2G) phosphorylates MAPK11 group (MAPK11, MAPK12, MAPK13, MAPK14).
* MAPK11 group phosphorylates MAPKAPK2.
* S-Adenosyl-L-methionine activates DNMT3A.
* DNMT3A indirectly inhibits DUSP4 group (DUSP4, DUSP8, DUSP5, DUSP7, DUSP16, 127544917 [DUSP2S]).
* DUSP4 group inhibits MAPK1/MAPK3.
* NAD+ activates SIRT1.
* SIRT1 activates PBX1.
* PBX1 induces expression of IL10.
* SLC66A1 changes state to L-Arginine.
* VPS16 group (VPS16, VPS18, VPS33A, VPS39, VPS41) binds RAB7A/RAB7B.
* LIPA activates NR1H3/NR1H2 and PPARD/PPARG.
* NR1H3/NR1H2 induces expression of ABCA1 and TGFB1.
* PLA2G15 activates PPARD/PPARG.

[Genes]
* 127550666: ubiquinol-cytochrome c reductase iron-sulfur subunit [K00411; EC 7.1.1.8]
* LIPA (127552174): lysosomal acid lipase/cholesteryl ester hydrolase [K01052; EC 3.1.1.13]
* 127554938: LOW QUALITY PROTEIN: caspase-1-like [K01370; EC 3.4.22.36]
* ARG1 (127562210): arginase-1 [K01476; EC 3.5.3.1]
* CASP3 (127542048): caspase-3 [K02187; EC 3.4.22.56]
* PROS1 (127553575): protein S [K03908]
* CX3CR1 (127564727): CX3C chemokine receptor 1 [K04192]
* PTGER4 (127556831): prostaglandin E receptor 4 [K04261]
* P2RY2 (127555104): P2Y purinoceptor 2 [K04269]
* P2RY6 (127555103): P2Y purinoceptor 6 [K04272]
* S1PR1 (127559445): sphingosine 1-phosphate receptor 1 [K04288]
* P2RY12 (127552935): P2Y purinoceptor 12 [K04298]
* MAP2K1 (127551242): dual specificity mitogen-activated protein kinase kinase 1 [K04368; EC 2.7.12.2]
* MAP2K2 (127544950): dual specificity mitogen-activated protein kinase kinase 2 [K04369; EC 2.7.12.2]
* MAPK1 (127545795): mitogen-activated protein kinase 1 isoform X1 [K04371; EC 2.7.11.24]
* MAPK3 (127556083): mitogen-activated protein kinase 3 [K04371; EC 2.7.11.24]
* RAC1 (127564510): ras-related C3 botulinum toxin substrate 1 [K04392]
* CASP7 (127551594): caspase-7 [K04397; EC 3.4.22.60]
* CRKL (127545779): crk-like protein [K04438]
* CRK (127558845): adapter molecule crk isoform X1 [K04438]
* MAPK11 (127538834): mitogen-activated protein kinase 11 [K04441; EC 2.7.11.24]
* MAPK12 (127538838): mitogen-activated protein kinase 12 [K04441; EC 2.7.11.24]
* MAPK13 (127561225): mitogen-activated protein kinase 13 [K04441; EC 2.7.11.24]
* MAPK14 (127561226): mitogen-activated protein kinase 14 isoform X1 [K04441; EC 2.7.11.24]
* MAPKAPK2 (127562627): MAP kinase-activated protein kinase 2 [K04443; EC 2.7.11.1]
* NFATC1 (127544078): nuclear factor of activated T-cells, cytoplasmic 1 isoform X1 [K04446]
* JAK2 (127555440): tyrosine-protein kinase JAK2 isoform X1 [K04447; EC 2.7.10.2]
* DUSP4 (127540389): dual specificity protein phosphatase 4 [K04459; EC 3.1.3.16, 3.1.3.48]
* DUSP8 (127541929): dual specificity protein phosphatase 8 isoform X1 [K04459; EC 3.1.3.16, 3.1.3.48]
* 127544917: dual specificity protein phosphatase 4-like [K04459; EC 3.1.3.16, 3.1.3.48]
* DUSP5 (127551571): dual specificity protein phosphatase 5 [K04459; EC 3.1.3.16, 3.1.3.48]
* DUSP7 (127554125): dual specificity protein phosphatase 7 [K04459; EC 3.1.3.16, 3.1.3.48]
* DUSP16 (127563922): dual specificity protein phosphatase 16 [K04459; EC 3.1.3.16, 3.1.3.48]
* PPARD (127561175): peroxisome proliferator-activated receptor delta isoform X1 [K04504]
* CAMK2D (127540938): calcium/calmodulin-dependent protein kinase type II subunit delta isoform X1 [K04515; EC 2.7.11.17]
* CAMK2B (127548830): calcium/calmodulin-dependent protein kinase type II subunit beta isoform X1 [K04515; EC 2.7.11.17]
* CAMK2A (127550086): calcium/calmodulin-dependent protein kinase type II subunit alpha isoform X1 [K04515; EC 2.7.11.17]
* CAMK2G (127551909): calcium/calmodulin-dependent protein kinase type II subunit gamma isoform X1 [K04515; EC 2.7.11.17]
* LRP1 (127538011): prolow-density lipoprotein receptor-related protein 1 [K04550]
* ADGRB1 (127544506): adhesion G protein-coupled receptor B1 isoform X1 [K04596]
* EPOR (127544767): erythropoietin receptor [K05079]
* AXL (127556222): tyrosine-protein kinase receptor UFO isoform X1 [K05115; EC 2.7.10.1]
* TYRO3 (127549265): tyrosine-protein kinase receptor TYRO3 [K05116; EC 2.7.10.1]
* MERTK (127548402): tyrosine-protein kinase Mer [K05117; EC 2.7.10.1]
* EPO (127559120): erythropoietin [K05437]
* IL10 (127561582): interleukin-10 [K05443]
* GAS6 (127553501): growth arrest-specific 6 [K05464]
* CX3CL1 (127550747): C-X3-C motif chemokine 1 [K05508]
* ABCA1 (127541818): ATP-binding cassette, subfamily A (ABC1), member 1 [K05641]
* PTPN6 (127539233): tyrosine-protein phosphatase non-receptor type 6 isoform X1 [K05697; EC 3.1.3.48]
* PTK2 (127544493): focal adhesion kinase 1 isoform X1 [K05725; EC 2.7.10.2]
* BCAR1 (127547693): breast cancer anti-estrogen resistance 1 [K05726]
* CREB1 (127553178): cyclic AMP-responsive element-binding protein 1 isoform X1 [K05870]
* ADAM17 (127548615): disintegrin and metalloproteinase domain-containing protein 17 [K06059; EC 3.4.24.86]
* PLA2G15 (127547863): lysophospholipase III [K06129; EC 3.1.1.5]
* CD36 (127564273): platelet glycoprotein 4 [K06259]
* CD47 (127554031): leukocyte surface antigen CD47 isoform X1 [K06266]
* PECAM1 (127560589): platelet endothelial cell adhesion molecule isoform X1 [K06471]
* ITGAV (127554490): integrin alpha-V isoform X1 [K06487]
* ITGB3 (127560390): integrin beta-3 [K06493]
* BSG (127545263): basigin isoform X1 [K06535]
* 127550493: signal-regulatory protein beta-1-like [K06551]
* 127550789: tyrosine-protein phosphatase non-receptor type substrate 1-like isoform X1 [K06551]
* ITGB5 (127554160): integrin beta-5 [K06588]
* 127538726: LOW QUALITY PROTEIN: disintegrin and metalloproteinase domain-containing protein 10-like [K06704; EC 3.4.24.81]
* ADAM10 (127551192): disintegrin and metalloproteinase domain-containing protein 10 [K06704; EC 3.4.24.81]
* ADAM9 (127548246): disintegrin and metalloproteinase domain-containing protein 9 [K06834; EC 3.4.24.-]
* PTPN11 (127545492): tyrosine-protein phosphatase non-receptor type 11 [K07293; EC 3.1.3.48]
* 127556035: tyrosine-protein phosphatase non-receptor type 11 [K07293; EC 3.1.3.48]
* SLC2A1 (127555557): MFS transporter, SP family, solute carrier family 2 (facilitated glucose transporter), member 1 [K07299]
* RAB14 (127550535): ras-related protein Rab-14 [K07881]
* RAB5A (127539208): ras-related protein Rab-5A [K07887]
* RAB5B (127564953): ras-related protein Rab-5B [K07888]
* RAB5C (127560131): ras-related protein Rab-5C [K07889]
* RAB7A (127553068): ras-related protein Rab-7a [K07897; EC 3.6.5.2]
* RAB7B (127562638): ras-related protein Rab-7b [K07898]
* RAB17 (127563029): ras-related protein Rab-17 [K07909]
* CALR (127544804): calreticulin [K08057]
* SLC16A1 (127559308): MFS transporter, MCT family, solute carrier family 16 (monocarboxylic acid transporters), member 1 [K08179]
* HIF1A (127549601): hypoxia-inducible factor 1-alpha [K08268]
* GPR132 (127549791): G protein-coupled receptor 132 [K08426]
* RXRA (127550965): retinoic acid receptor RXR-alpha isoform X1 [K08524]
* PPARG (127552073): peroxisome proliferator-activated receptor gamma isoform X1 [K08530]
* NR1H2 (127556843): oxysterols receptor LXR-beta [K08535]
* NR1H3 (127540913): oxysterols receptor LXR-alpha isoform X1 [K08536]
* CPT1A (127540255): carnitine O-palmitoyltransferase 1, liver isoform [K08765; EC 2.3.1.21]
* ARNT (127559101): aryl hydrocarbon receptor nuclear translocator isoform X1 [K09097]
* PBX1 (127562970): pre-B-cell leukemia transcription factor 1 isoform X1 [K09355]
* CEBPB (127548907): CCAAT/enhancer-binding protein beta [K10048]
* CH25H (127552172): cholesterol 25-hydroxylase [K10223; EC 1.14.99.38]
* SIRT1 (127552112): NAD-dependent protein deacetylase sirtuin-1 [K11411; EC 2.3.1.286]
* PTGS2 (127562792): prostaglandin-endoperoxide synthase 2 [K11987; EC 1.14.99.1]
* ELMO1 (127549930): engulfment and cell motility protein 1 [K12366]
* SGK1 (127562233): serine/threonine-protein kinase Sgk1 isoform X1 [K13302; EC 2.7.11.1]
* TGFB1 (127556228): transforming growth factor beta-1 [K13375]
* DOCK1 (127552198): dedicator of cytokinesis protein 1 isoform X1 [K13708]
* PLA2G6 (127538259): calcium-independent phospholipase A2 [K16343; EC 3.1.1.4]
* THBS1 (127549212): thrombospondin-1 [K16857]
* MFGE8 (127551382): lactadherin [K17253]
* NFATC2 (127548924): nuclear factor of activated T-cells, cytoplasmic 2 isoform X1 [K17332]
* NFATC3 (127547866): nuclear factor of activated T-cells, cytoplasmic 3 isoform X1 [K17333]
* NFATC4 (127551102): nuclear factor of activated T-cells, cytoplasmic 4 [K17334]
* DNMT3A (127548781): DNA (cytosine-5)-methyltransferase 3A isoform X1 [K17398; EC 2.1.1.37]
* STAB2 (127538762): stabilin-2 [K19013]
* STAB1 (127553921): stabilin-1 [K19020]
* ANO5 (127540776): anoctamin-5 [K19480]
* ANO3 (127541836): anoctamin-3 [K19498]
* ANO4 (127564899): anoctamin-4 [K19499]
* ANO9 (127539774): anoctamin-9 [K19503]
* CPT1B (127538809): carnitine O-palmitoyltransferase 1, muscle isoform [K19523; EC 2.3.1.21]
* CPT1C (127556546): carnitine O-palmitoyltransferase 1, brain isoform [K19524; EC 2.3.1.21]
* AGER (127561102): receptor for advanced glycosylation end products [K19722]
* TGFBRAP1 (127553530): transforming growth factor-beta receptor-associated protein 1 [K20177]
* VPS8 (127563513): vacuolar protein sorting-associated protein 8 homolog [K20178]
* VPS16 (127542147): vacuolar protein sorting-associated protein 16 homolog [K20180]
* VPS18 (127549246): vacuolar protein sorting-associated protein 18 homolog [K20181]
* VPS33A (127545426): vacuolar protein sorting-associated protein 33A isoform X1 [K20182]
* VPS39 (127549278): vam6/Vps39-like protein isoform X1 [K20183]
* VPS41 (127550079): vacuolar protein sorting-associated protein 41 homolog [K20184]
* 127550131: hepatitis A virus cellular receptor 2 homolog isoform X1 [K20414]
* GULP1 (127554481): PTB domain-containing engulfment adapter protein 1 isoform X1 [K23285]
* SLC66A1 (127555780): solute carrier family 66 (lysosomal lysine-arginine transporter), member 1 [K23678]
* MEGF11 (127551246): multiple epidermal growth factor-like domains protein 11 isoform X1 [K24068]
* MEGF10 (127560188): multiple epidermal growth factor-like domains protein 10 [K24068]
* SCARF1 (127558839): scavenger receptor class F member 1 [K24318]
* XKR9 (127543780): XK-related protein 9 [K26814]
* 127550130: T-cell immunoglobulin and mucin domain-containing protein 4 [K26936]
